Organism: Cylindrospermopsis curvispora GIHE-G1. Proteins placed by automatic annotation (unreviewed entries).

Sub-pathway: (S)-dihydroorotate from bicarbonate
Step 1 of 3: carbamoyl-phosphate synthase (glutamine-hydrolyzing) (EC 6.3.5.5); glutaminase (EC 3.5.1.2). Genes: carA (IAR63_03685, A0A7H0F2B5)
  hydrogencarbonate + L-glutamine + 2 ATP + H2O = carbamoyl phosphate + L-glutamate + 2 ADP + phosphate + 2 H(+) [RHEA:18633]
  L-glutamine + H2O = L-glutamate + NH4(+) [RHEA:15889]
Step 1 of 3: carbamoyl-phosphate synthase (glutamine-hydrolyzing) (EC 6.3.5.5); carbamoyl-phosphate synthase (ammonia) (EC 6.3.4.16). Genes: carB (IAR63_14075, A0A7H0EYV4)
  hydrogencarbonate + L-glutamine + 2 ATP + H2O = carbamoyl phosphate + L-glutamate + 2 ADP + phosphate + 2 H(+) [RHEA:18633]
  hydrogencarbonate + NH4(+) + 2 ATP = carbamoyl phosphate + 2 ADP + phosphate + 2 H(+) [RHEA:18029]
Step 2 of 3: aspartate carbamoyltransferase (EC 2.1.3.2). Genes: pyrB (IAR63_07410, A0A7H0F439)
  carbamoyl phosphate + L-aspartate = N-carbamoyl-L-aspartate + phosphate + H(+) [RHEA:20013]

Sub-pathway: orotate from (S)-dihydroorotate (quinone route)
Step 1 of 1: dihydroorotate dehydrogenase (quinone) (EC 1.3.5.2). Genes: pyrD (IAR63_00715, A0A7H0F0Y4)
  (S)-dihydroorotate + a quinone = orotate + a quinol [RHEA:30187]

Sub-pathway: UMP from orotate
Step 1 of 2: orotate phosphoribosyltransferase (EC 2.4.2.10). Genes: pyrE (IAR63_17015, A0A7H0F0C4)
  orotidine 5'-phosphate + diphosphate = orotate + 5-phospho-alpha-D-ribose 1-diphosphate [RHEA:10380]
Step 2 of 2: orotidine-5'-phosphate decarboxylase (EC 4.1.1.23). Genes: pyrF (IAR63_04835, A0A7H0F506)
  orotidine 5'-phosphate + H(+) = UMP + CO2 [RHEA:11596]
Step 2 of 2: orotidine-5'-phosphate decarboxylase (EC 4.1.1.23); orotate phosphoribosyltransferase (EC 2.4.2.10). Genes: pyrE (IAR63_11890, A0A7H0EXT7)
  orotidine 5'-phosphate + H(+) = UMP + CO2 [RHEA:11596]
  orotidine 5'-phosphate + diphosphate = orotate + 5-phospho-alpha-D-ribose 1-diphosphate [RHEA:10380]

Not placed at a step:
Other members. Genes: IAR63_06285 (A0A7H0F3K9)

Pathway: UMP biosynthesis via de novo pathway (pyrimidine metabolism) in Cylindrospermopsis curvispora GIHE-G1.
